ecModel_batch_improved (Yeast-Species-GEMs, ec_Zygosaccharomyces_rouxii_GEM): Biosynthesis of antibiotics (part 2 of 3)
Organism: Zygosaccharomyces rouxii
419 reactions and 176 genes.

128. indole-3-glycerol-phosphate synthase (r_0566), EC 4.1.1.48, 4.1.3.27
   1-(2-carboxyphenylamino)-1-deoxy-D-ribulose 5-phosphate + H+ -> 1-C-(indol-3-yl)glycerol 3-phosphate + CO2 + H2O  (cytoplasm)
   Genes: C5DZ89_ZYGRC

129. tryptophan synthase (indoleglycerol phosphate) (No1) (r_1055No1)
   1-C-(indol-3-yl)glycerol 3-phosphate + L-serine + 0.012456 prot_C5E048 -> glyceraldehyde 3-phosphate + H2O + L-tryptophan  (cytoplasm)
   Genes: C5E048_ZYGRC

130. transketolase 1 (reversible) (r_1049_REV), EC 2.2.1.1
   glyceraldehyde 3-phosphate + sedoheptulose 7-phosphate -> D-xylulose 5-phosphate + ribose-5-phosphate  (cytoplasm)
   Genes: ZYRO0C16632g [C5DUG8_ZYGRC]

131. transketolase 1 (r_1049), EC 2.2.1.1
   D-xylulose 5-phosphate + ribose-5-phosphate -> glyceraldehyde 3-phosphate + sedoheptulose 7-phosphate  (cytoplasm)
   Genes: ZYRO0C16632g [C5DUG8_ZYGRC]

132. transketolase 2 (reversible) (r_1050_REV), EC 2.2.1.1
   D-fructose 6-phosphate + glyceraldehyde 3-phosphate -> D-erythrose 4-phosphate + D-xylulose 5-phosphate  (cytoplasm)
   Genes: ZYRO0C16632g [C5DUG8_ZYGRC]

133. transketolase 2 (r_1050), EC 2.2.1.1
   D-erythrose 4-phosphate + D-xylulose 5-phosphate -> D-fructose 6-phosphate + glyceraldehyde 3-phosphate  (cytoplasm)
   Genes: ZYRO0C16632g [C5DUG8_ZYGRC]

134. glutamine-fructose-6-phosphate transaminase (r_0477), EC 2.6.1.16
   D-fructose 6-phosphate + L-glutamine -> alpha-D-glucosamine 6-phosphate + L-glutamate  (cytoplasm)
   Genes: ZYRO0G03322g [C5DZC9_ZYGRC]

135. phosphoglucosamine mutase (reversible) (No1) (r_0890_REVNo1)
   alpha-D-glucosamine 6-phosphate + 9.4482e-05 prot_C5DWY0 -> alpha-D-glucosamine 1-phosphate  (cytoplasm)
   Genes: C5DWY0_ZYGRC

136. phosphoglucosamine mutase (No1) (r_0890No1)
   alpha-D-glucosamine 1-phosphate + 9.4482e-05 prot_C5DWY0 -> alpha-D-glucosamine 6-phosphate  (cytoplasm)
   Genes: C5DWY0_ZYGRC

137. histidinol-phosphate transaminase (r_0538), EC 2.6.1.9
   3-(imidazol-4-yl)-2-oxopropyl dihydrogen phosphate + L-glutamate -> 2-oxoglutarate + L-histidinol phosphate  (cytoplasm)
   Genes: C5DPA3_ZYGRC

138. phenylalanine transaminase (r_0851), EC 2.6.1.39, 2.6.1.57
   2-oxoglutarate + L-phenylalanine -> keto-phenylpyruvate + L-glutamate  (cytoplasm)
   Genes: C5DT73_ZYGRC

139. tryptophan transaminase (r_2118), EC 2.6.1.57, 2.6.1.7
   keto-phenylpyruvate + L-tryptophan -> indole-3-pyruvate + L-phenylalanine  (cytoplasm)
   Genes: C5DZL2_ZYGRC

140. indole-3-pyruvate decarboxylase (r_0567), EC 4.1.1.-, 4.1.1.1, 4.1.1.43, 4.1.1.74
   H+ + indole-3-pyruvate -> CO2 + indol-3-ylacetaldehyde  (cytoplasm)
   Genes: C5DQ40_ZYGRC or C5DX22_ZYGRC

141. aldehyde dehydrogenase (tryptophol, NAD) (arm) (arm_r_0186)
   H+ + indol-3-ylacetaldehyde + NADH -> pmet_r_0186  (cytoplasm)
   Genes: ZYRO0C12562g [C5DTZ6_ZYGRC] or ZYRO0G03410g [C5DZD3_ZYGRC] or ZYRO0C12562g [C5DTZ6_ZYGRC] or C5DYB4_ZYGRC

142. aldehyde dehydrogenase (tryptophol, NAD) (No1) (r_0186No1)
   8.0515e-06 prot_C5DTZ6 + pmet_r_0186 -> NAD + tryptophol  (cytoplasm)
   Genes: ZYRO0C12562g [C5DTZ6_ZYGRC]

143. aldehyde dehydrogenase (tryptophol, NAD) (No2) (r_0186No2)
   8.0515e-06 prot_C5DZD3 + pmet_r_0186 -> NAD + tryptophol  (cytoplasm)
   Genes: ZYRO0G03410g [C5DZD3_ZYGRC]

144. aldehyde dehydrogenase (tryptophol, NAD) (No3) (r_0186No3)
   8.0515e-06 prot_C5DYB4 + pmet_r_0186 -> NAD + tryptophol  (cytoplasm)
   Genes: ZYRO0C12562g [C5DTZ6_ZYGRC]

145. phenylalanine transaminase (r_2117), EC 2.6.1.57, 2.6.1.7
   L-phenylalanine + pyruvate -> keto-phenylpyruvate + L-alanine  (cytoplasm)
   Genes: C5DZL2_ZYGRC

146. phenylalanine transaminase (reversible) (r_0851_REV), EC 2.6.1.39, 2.6.1.57
   keto-phenylpyruvate + L-glutamate -> 2-oxoglutarate + L-phenylalanine  (cytoplasm)
   Genes: C5DT73_ZYGRC

147. tryptophan transaminase (r_1056), EC 2.6.1.39, 2.6.1.57
   2-oxoglutarate + L-tryptophan -> indole-3-pyruvate + L-glutamate  (cytoplasm)
   Genes: C5DT73_ZYGRC

148. saccharopine dehydrogenase (NADP, L-glutamate forming) (r_0989), EC 1.5.1.10
   H+ + L-allysine + L-glutamate + NADPH -> H2O + L-saccharopine + NADP(+)  (cytoplasm)
   Genes: C5DWU2_ZYGRC

149. saccharopine dehydrogenase (NAD, L-lysine forming) (No1) (r_0988No1)
   H2O + L-saccharopine + NAD + 1.4775e-05 prot_C5DUQ8 -> 2-oxoglutarate + H+ + L-lysine + NADH  (cytoplasm)
   Genes: C5DUQ8_ZYGRC

150. 2-aminoadipate transaminase (reversible) (r_0018_REV), EC 2.6.1.39, 2.6.1.57, 2.6.1.7
   2-oxoglutarate + L-2-aminoadipate -> 2-oxoadipic acid + L-glutamate  (cytoplasm)
   Genes: ZYRO0B11088g [C5DRT1_ZYGRC] or C5DT73_ZYGRC or C5E1F8_ZYGRC

151. tyrosine transaminase (r_1063), EC 2.6.1.39, 2.6.1.57
   3-(4-hydroxyphenyl)pyruvate + L-glutamate -> 2-oxoglutarate + L-tyrosine  (cytoplasm)
   Genes: C5DT73_ZYGRC

152. tyrosine transaminase (reversible) (r_1063_REV), EC 2.6.1.39, 2.6.1.57
   2-oxoglutarate + L-tyrosine -> 3-(4-hydroxyphenyl)pyruvate + L-glutamate  (cytoplasm)
   Genes: C5DT73_ZYGRC

153. tyrosine transaminase (r_2119), EC 2.6.1.57, 2.6.1.7
   3-(4-hydroxyphenyl)pyruvate + L-alanine -> L-tyrosine + pyruvate  (cytoplasm)
   Genes: C5DZL2_ZYGRC

154. tyrosine transaminase (reversible) (r_2119_REV), EC 2.6.1.57, 2.6.1.7
   L-tyrosine + pyruvate -> 3-(4-hydroxyphenyl)pyruvate + L-alanine  (cytoplasm)
   Genes: C5DZL2_ZYGRC

155. alanine glyoxylate aminotransferase (r_0156), EC 2.6.1.44
   glyoxylate + L-alanine -> L-glycine + pyruvate  (cytoplasm)
   Genes: C5DX89_ZYGRC

156. phosphoribosylglycinamidine synthetase (r_0914), EC 6.3.3.1, 6.3.4.13
   5-phosphoribosylamine + ATP + L-glycine -> 5-phospho-ribosyl-glycineamide + ADP + H+ + phosphate  (cytoplasm)
   Genes: C5E4W6_ZYGRC

157. glycine hydroxymethyltransferase (reversible) (arm) (arm_r_0502_REV)
   5,10-methylenetetrahydrofolate + H2O + L-glycine -> pmet_r_0502_REV  (cytoplasm)
   Genes: C5DRK3_ZYGRC or C5DX90_ZYGRC

158. glycine hydroxymethyltransferase (reversible) (No1) (r_0502_REVNo1)
   1.7581e-05 prot_C5DRK3 + pmet_r_0502_REV -> L-serine + THF  (cytoplasm)
   Genes: C5DRK3_ZYGRC

159. L-serine deaminase (r_0689), EC 4.3.1.17, 4.3.1.19
   L-serine -> ammonium + pyruvate  (cytoplasm)
   Genes: C5DZ64_ZYGRC or ZYRO0F15774g [C5DYU2_ZYGRC]

160. pyruvate decarboxylase (r_0959), EC 4.1.1.-, 4.1.1.1, 4.1.1.43, 4.1.1.74
   H+ + pyruvate -> acetaldehyde + CO2  (cytoplasm)
   Genes: C5DQ40_ZYGRC or C5DX22_ZYGRC

161. acetaldehyde condensation (r_0095), EC 4.1.1.-, 4.1.1.1, 4.1.1.43, 4.1.1.74
   2 acetaldehyde -> (R)-acetoin  (cytoplasm)
   Genes: C5DQ40_ZYGRC or C5DX22_ZYGRC

162. pyruvate decarboxylase (acetoin-forming) (r_0960), EC 4.1.1.-, 4.1.1.1, 4.1.1.43, 4.1.1.74
   acetaldehyde + H+ + pyruvate -> (R)-acetoin + CO2  (cytoplasm)
   Genes: C5DQ40_ZYGRC or C5DX22_ZYGRC

163. alcohol dehydrogenase, (acetaldehyde to ethanol) (r_2115), EC 1.1.1.1
   acetaldehyde + H+ + NADH -> ethanol + NAD  (cytoplasm)
   Genes: ZYRO0C12562g [C5DTZ6_ZYGRC] or ZYRO0G03410g [C5DZD3_ZYGRC] or ZYRO0C12562g [C5DTZ6_ZYGRC]

164. alcohol dehydrogenase (ethanol to acetaldehyde) (r_0163), EC 1.1.1.1
   ethanol + NAD -> acetaldehyde + H+ + NADH  (cytoplasm)
   Genes: ZYRO0C12562g [C5DTZ6_ZYGRC] or ZYRO0G03410g [C5DZD3_ZYGRC] or ZYRO0C12562g [C5DTZ6_ZYGRC]

165. glycine hydroxymethyltransferase (arm) (arm_r_0502)
   L-serine + THF -> pmet_r_0502  (cytoplasm)
   Genes: C5DRK3_ZYGRC or C5DX90_ZYGRC

166. glycine hydroxymethyltransferase (No1) (r_0502No1)
   pmet_r_0502 + 1.8519e-05 prot_C5DRK3 -> 5,10-methylenetetrahydrofolate + H2O + L-glycine  (cytoplasm)
   Genes: C5DRK3_ZYGRC

167. glycine hydroxymethyltransferase (No2) (r_0502No2)
   pmet_r_0502 + 1.8519e-05 prot_C5DX90 -> 5,10-methylenetetrahydrofolate + H2O + L-glycine  (cytoplasm)
   Genes: C5DX90_ZYGRC

168. glycine hydroxymethyltransferase (reversible) (No2) (r_0502_REVNo2)
   1.7581e-05 prot_C5DX90 + pmet_r_0502_REV -> L-serine + THF  (cytoplasm)
   Genes: C5DX90_ZYGRC

169. phenylalanine transaminase (reversible) (r_2117_REV), EC 2.6.1.57, 2.6.1.7
   keto-phenylpyruvate + L-alanine -> L-phenylalanine + pyruvate  (cytoplasm)
   Genes: C5DZL2_ZYGRC

170. phosphoserine transaminase (No1) (r_0918No1)
   3-phospho-hydroxypyruvate + L-glutamate + 1.225e-05 prot_C5DWG5 -> 2-oxoglutarate + 3-phospho-serine  (cytoplasm)
   Genes: C5DWG5_ZYGRC

171. aspartate transaminase (arm) (arm_r_0216)
   2-oxoglutarate + L-aspartate -> pmet_r_0216  (cytoplasm)
   Genes: C5DRL3_ZYGRC or C5DZC7_ZYGRC

172. aspartate transaminase (No1) (r_0216No1)
   pmet_r_0216 + 8.6266e-07 prot_C5DRL3 -> L-glutamate + oxaloacetate  (cytoplasm)
   Genes: C5DRL3_ZYGRC

173. aspartate transaminase (reversible) (arm) (arm_r_0216_REV)
   L-glutamate + oxaloacetate -> pmet_r_0216_REV  (cytoplasm)
   Genes: C5DRL3_ZYGRC or C5DZC7_ZYGRC

174. aspartate transaminase (reversible) (No1) (r_0216_REVNo1)
   4.8393e-07 prot_C5DRL3 + pmet_r_0216_REV -> 2-oxoglutarate + L-aspartate  (cytoplasm)
   Genes: C5DRL3_ZYGRC

175. isoleucine transaminase (No1) (r_0663No1)
   2-oxoglutarate + L-isoleucine + 2.584e-07 prot_C5E1Q1 -> (S)-3-methyl-2-oxopentanoate + L-glutamate  (cytoplasm)
   Genes: C5E1Q1_ZYGRC

176. 3-methyl-2-oxopentanoate decarboxylase (r_0064), EC 4.1.1.-, 4.1.1.1, 4.1.1.43, 4.1.1.74
   (S)-3-methyl-2-oxopentanoate + H+ -> 2-methylbutanal + CO2  (cytoplasm)
   Genes: C5DQ40_ZYGRC or C5DX22_ZYGRC

177. aldehyde dehydrogenase (2-methylbutanol, NADP) (r_0168), EC 1.1.1.-, 1.1.1.2
   2-methylbutanal + H+ + NADPH -> 2-methylbutanol + NADP(+)  (cytoplasm)
   Genes: ZYRO0G10318g [C5E073_ZYGRC] or ZYRO0F10032g [C5DY39_ZYGRC]

178. isocitrate dehydrogenase (NADP) (arm) (arm_r_0659)
   isocitrate + NADP(+) -> pmet_r_0659  (cytoplasm)
   Genes: ZYRO0E05016g [C5E4D4_ZYGRC] or C5DRZ2_ZYGRC

179. isocitrate dehydrogenase (NADP) (No1) (r_0659No1)
   pmet_r_0659 + 4.7646e-06 prot_C5E4D4 -> 2-oxoglutarate + CO2 + NADPH  (cytoplasm)
   Genes: ZYRO0E05016g [C5E4D4_ZYGRC]

180. L-erythro-4-hydroxyglutamate:2-oxoglutarate aminotransferase (No1) (r_0681No1)
   2-oxoglutarate + erythro-4-hydroxy-L-glutamic acid + 8.6266e-07 prot_C5DRL3 -> 4-hydroxy-2-oxoglutarate + L-glutamate  (cytoplasm)
   Genes: C5DRL3_ZYGRC

181. isoleucine transaminase (reversible) (No1) (r_0663_REVNo1)
   (S)-3-methyl-2-oxopentanoate + L-glutamate + 2.584e-07 prot_C5E1Q1 -> 2-oxoglutarate + L-isoleucine  (cytoplasm)
   Genes: C5E1Q1_ZYGRC

182. leucine transaminase (No1) (r_0699No1)
   2-oxoglutarate + L-leucine + 3.0933e-07 prot_C5E1Q1 -> 4-methyl-2-oxopentanoate + L-glutamate  (cytoplasm)
   Genes: C5E1Q1_ZYGRC

183. 4-methyl-2-oxopentanoate decarboxylase (r_0072), EC 4.1.1.-
   4-methyl-2-oxopentanoate + H+ -> 3-methylbutanal + CO2  (cytoplasm)
   Genes: C5DQ40_ZYGRC or C5DX22_ZYGRC

184. aldehyde dehydrogenase (isoamyl alcohol, NADP) (r_0181), EC 1.1.1.2
   3-methylbutanal + H+ + NADPH -> isoamylol + NADP(+)  (cytoplasm)
   Genes: ZYRO0G10318g [C5E073_ZYGRC]

185. prephenate dehydrogenase (NADP) (No1) (r_0939No1)
   NADP(+) + prephenate + 1.0562e-05 prot_C5DQC5 -> 3-(4-hydroxyphenyl)pyruvate + CO2 + NADPH  (cytoplasm)
   Genes: C5DQC5_ZYGRC

186. aldehyde dehydrogenase (isoamyl alcohol, NAD) (arm) (arm_r_0179)
   3-methylbutanal + H+ + NADH -> pmet_r_0179  (cytoplasm)
   Genes: ZYRO0C12562g [C5DTZ6_ZYGRC] or ZYRO0G03410g [C5DZD3_ZYGRC] or ZYRO0C12562g [C5DTZ6_ZYGRC] or C5DYB4_ZYGRC

187. aldehyde dehydrogenase (isoamyl alcohol, NAD) (No1) (r_0179No1)
   8.0515e-06 prot_C5DTZ6 + pmet_r_0179 -> isoamylol + NAD  (cytoplasm)
   Genes: ZYRO0C12562g [C5DTZ6_ZYGRC]

188. aldehyde dehydrogenase (isoamyl alcohol, NAD) (No2) (r_0179No2)
   8.0515e-06 prot_C5DZD3 + pmet_r_0179 -> isoamylol + NAD  (cytoplasm)
   Genes: ZYRO0G03410g [C5DZD3_ZYGRC]

189. aldehyde dehydrogenase (isoamyl alcohol, NAD) (No3) (r_0179No3)
   8.0515e-06 prot_C5DYB4 + pmet_r_0179 -> isoamylol + NAD  (cytoplasm)
   Genes: ZYRO0C12562g [C5DTZ6_ZYGRC]

190. leucine transaminase (reversible) (No1) (r_0699_REVNo1)
   4-methyl-2-oxopentanoate + L-glutamate + 2.584e-07 prot_C5E1Q1 -> 2-oxoglutarate + L-leucine  (cytoplasm)
   Genes: C5E1Q1_ZYGRC

191. ornithine transaminase (No1) (r_0819No1)
   2-oxoglutarate + ornithine + 1.4065e-07 prot_C5DS58 -> L-glutamate + L-glutamic 5-semialdehyde  (cytoplasm)
   Genes: C5DS58_ZYGRC

192. valine transaminase (reversible) (No1) (r_1087_REVNo1)
   3-methyl-2-oxobutanoate + L-glutamate + 2.584e-07 prot_C5E1Q1 -> 2-oxoglutarate + L-valine  (cytoplasm)
   Genes: C5E1Q1_ZYGRC

193. valine transaminase (No1) (r_1087No1)
   2-oxoglutarate + L-valine + 2.2474e-07 prot_C5E1Q1 -> 3-methyl-2-oxobutanoate + L-glutamate  (cytoplasm)
   Genes: C5E1Q1_ZYGRC

194. 3-methyl-2-oxobutanoate decarboxylase (r_0062), EC 4.1.1.-, 4.1.1.1, 4.1.1.43, 4.1.1.74
   3-methyl-2-oxobutanoate + H+ -> CO2 + isobutyraldehyde  (cytoplasm)
   Genes: C5DQ40_ZYGRC or C5DX22_ZYGRC

195. aldehyde dehydrogenase (isobutyl alcohol, NADP) (r_0184), EC 1.1.1.2
   H+ + isobutyraldehyde + NADPH -> isobutanol + NADP(+)  (cytoplasm)
   Genes: ZYRO0G10318g [C5E073_ZYGRC]

196. aldehyde dehydrogenase (isobutyl alcohol, NAD) (arm) (arm_r_0182)
   H+ + isobutyraldehyde + NADH -> pmet_r_0182  (cytoplasm)
   Genes: ZYRO0C12562g [C5DTZ6_ZYGRC] or ZYRO0G03410g [C5DZD3_ZYGRC] or ZYRO0C12562g [C5DTZ6_ZYGRC] or C5DYB4_ZYGRC

197. aldehyde dehydrogenase (isobutyl alcohol, NAD) (No1) (r_0182No1)
   8.0515e-06 prot_C5DTZ6 + pmet_r_0182 -> isobutanol + NAD  (cytoplasm)
   Genes: ZYRO0C12562g [C5DTZ6_ZYGRC]

198. aldehyde dehydrogenase (isobutyl alcohol, NAD) (No2) (r_0182No2)
   8.0515e-06 prot_C5DZD3 + pmet_r_0182 -> isobutanol + NAD  (cytoplasm)
   Genes: ZYRO0G03410g [C5DZD3_ZYGRC]

199. aldehyde dehydrogenase (isobutyl alcohol, NAD) (No3) (r_0182No3)
   8.0515e-06 prot_C5DYB4 + pmet_r_0182 -> isobutanol + NAD  (cytoplasm)
   Genes: ZYRO0C12562g [C5DTZ6_ZYGRC]

200. isocitrate dehydrogenase (NADP) (No2) (r_0659No2)
   pmet_r_0659 + 4.7646e-06 prot_C5DRZ2 -> 2-oxoglutarate + CO2 + NADPH  (cytoplasm)
   Genes: C5DRZ2_ZYGRC

201. aldehyde dehydrogenase (2-methylbutanol, NAD) (arm) (arm_r_0166)
   2-methylbutanal + H+ + NADH -> pmet_r_0166  (cytoplasm)
   Genes: ZYRO0C12562g [C5DTZ6_ZYGRC] or ZYRO0G03410g [C5DZD3_ZYGRC] or ZYRO0C12562g [C5DTZ6_ZYGRC] or C5DYB4_ZYGRC

202. aldehyde dehydrogenase (2-methylbutanol, NAD) (No1) (r_0166No1)
   pmet_r_0166 + 8.0515e-06 prot_C5DTZ6 -> 2-methylbutanol + NAD  (cytoplasm)
   Genes: ZYRO0C12562g [C5DTZ6_ZYGRC]

203. aldehyde dehydrogenase (2-methylbutanol, NAD) (No2) (r_0166No2)
   pmet_r_0166 + 8.0515e-06 prot_C5DZD3 -> 2-methylbutanol + NAD  (cytoplasm)
   Genes: ZYRO0G03410g [C5DZD3_ZYGRC]

204. aldehyde dehydrogenase (2-methylbutanol, NAD) (No3) (r_0166No3)
   pmet_r_0166 + 8.0515e-06 prot_C5DYB4 -> 2-methylbutanol + NAD  (cytoplasm)
   Genes: ZYRO0C12562g [C5DTZ6_ZYGRC]

205. argininosuccinate synthase (r_0208), EC 6.3.4.5
   ATP + L-aspartate + L-citrulline -> (N(omega)-L-arginino)succinic acid + AMP + diphosphate + H+  (cytoplasm)
   Genes: C5DPR0_ZYGRC

206. argininosuccinate lyase (r_0207), EC 4.3.2.1
   (N(omega)-L-arginino)succinic acid -> fumarate + L-arginine  (cytoplasm)
   Genes: C5E1R5_ZYGRC

207. fumarase, cytoplasmic (r_0452), EC 4.2.1.2
   fumarate + H2O -> (S)-malate  (cytoplasm)
   Genes: C5DTE8_ZYGRC

208. fumarase, cytoplasmic (reversible) (r_0452_REV), EC 4.2.1.2
   (S)-malate -> fumarate + H2O  (cytoplasm)
   Genes: C5DTE8_ZYGRC

209. argininosuccinate lyase (reversible) (r_0207_REV), EC 4.3.2.1
   fumarate + L-arginine -> (N(omega)-L-arginino)succinic acid  (cytoplasm)
   Genes: C5E1R5_ZYGRC

210. argininosuccinate synthase (reversible) (r_0208_REV), EC 6.3.4.5
   (N(omega)-L-arginino)succinic acid + AMP + diphosphate + H+ -> ATP + L-aspartate + L-citrulline  (cytoplasm)
   Genes: C5DPR0_ZYGRC

211. phosphoribosyl amino imidazolesuccinocarbozamide synthetase (r_0908), EC 6.3.2.6
   ATP + L-aspartate + phosphoribosyl-carboxy-aminoimidazole -> 5'-phosphoribosyl-4-(N-succinocarboxamide)-5-aminoimidazole + ADP + H+ + phosphate  (cytoplasm)
   Genes: C5DPQ1_ZYGRC

212. adenylosuccinate lyase (AICAR) (No1) (r_0151No1)
   5'-phosphoribosyl-4-(N-succinocarboxamide)-5-aminoimidazole + 0.00015964 prot_C5DRF1 -> AICAR + fumarate  (cytoplasm)
   Genes: C5DRF1_ZYGRC

213. phosphoribosylaminoimidazolecarboxamide formyltransferase (r_0912), EC 2.1.2.3, 3.5.4.10
   10-formyl-THF + AICAR -> phosphoribosyl-formamido-carboxamide + THF  (cytoplasm)
   Genes: C5DQ70_ZYGRC

214. adenylosuccinate lyase (reversible) (No1) (r_0152_REVNo1)
   AMP + fumarate + 0.00015964 prot_C5DRF1 -> adenylo-succinate  (cytoplasm)
   Genes: C5DRF1_ZYGRC

215. adenylosuccinate lyase (No1) (r_0152No1)
   adenylo-succinate + 0.00015964 prot_C5DRF1 -> AMP + fumarate  (cytoplasm)
   Genes: C5DRF1_ZYGRC

216. aspartate kinase (No1) (r_0215No1)
   ATP + L-aspartate + 1.2237e-06 prot_C5DWQ0 -> 4-phospho-L-aspartate + ADP  (cytoplasm)
   Genes: C5DWQ0_ZYGRC

217. aspartate-semialdehyde dehydrogenase (r_0219), EC 1.2.1.11
   4-phospho-L-aspartate + H+ + NADPH -> L-aspartate 4-semialdehyde + NADP(+) + phosphate  (cytoplasm)
   Genes: C5DYK4_ZYGRC

218. homoserine dehydrogenase (NADH) (r_0546), EC 1.1.1.3
   H+ + L-aspartate 4-semialdehyde + NADH -> L-homoserine + NAD  (cytoplasm)
   Genes: C5DRI8_ZYGRC

219. homoserine dehydrogenase (NADP) (r_0547), EC 1.1.1.3
   H+ + L-aspartate 4-semialdehyde + NADPH -> L-homoserine + NADP(+)  (cytoplasm)
   Genes: C5DRI8_ZYGRC

220. malate dehydrogenase, cytoplasmic (No1) (r_0714No1)
   (S)-malate + NAD + 1.5432e-05 prot_C5DSS7 -> H+ + NADH + oxaloacetate  (cytoplasm)
   Genes: C5DSS7_ZYGRC

221. phosphoenolpyruvate carboxykinase (r_0884), EC 4.1.1.49
   ATP + oxaloacetate -> ADP + CO2 + phosphoenolpyruvate  (cytoplasm)
   Genes: C5DSF5_ZYGRC

222. enolase (reversible) (r_0366_REV), EC 4.2.1.11
   H2O + phosphoenolpyruvate -> 2-phospho-D-glyceric acid  (cytoplasm)
   Genes: C5DTW4_ZYGRC

223. enolase (r_0366), EC 4.2.1.11
   2-phospho-D-glyceric acid -> H2O + phosphoenolpyruvate  (cytoplasm)
   Genes: C5DTW4_ZYGRC

224. 3-deoxy-D-arabino-heptulosonate 7-phosphate synthetase (No1) (r_0042No1)
   D-erythrose 4-phosphate + H2O + phosphoenolpyruvate + 2.3742e-05 prot_C5DX11 -> 7-phospho-2-dehydro-3-deoxy-D-arabino-heptonic acid + phosphate  (cytoplasm)
   Genes: C5DX11_ZYGRC

225. 3-dehydroquinate synthase (No1) (r_0040No1)
   7-phospho-2-dehydro-3-deoxy-D-arabino-heptonic acid + 2.2222e-06 prot_C5DVG6 -> 3-dehydroquinate + phosphate  (cytoplasm)
   Genes: ARO1 [ARO1_ZYGRC]

226. 3-dehydroquinate dehydratase (No1) (r_0039No1)
   3-dehydroquinate + 2.2222e-06 prot_C5DVG6 -> 3-dehydroshikimate + H2O  (cytoplasm)
   Genes: ARO1 [ARO1_ZYGRC]

227. shikimate dehydrogenase (No1) (r_0996No1)
   3-dehydroshikimate + H+ + NADPH + 2.898e-06 prot_C5DVG6 -> NADP(+) + shikimate  (cytoplasm)
   Genes: ARO1 [ARO1_ZYGRC]

228. shikimate kinase (No1) (r_0997No1)
   ATP + shikimate + 0.00018519 prot_C5DVG6 -> 3-phosphoshikimic acid + ADP + H+  (cytoplasm)
   Genes: ARO1 [ARO1_ZYGRC]

229. 3-phosphoshikimate 1-carboxyvinyltransferase (No1) (r_0065No1)
   3-phosphoshikimic acid + phosphoenolpyruvate + 8.2672e-06 prot_C5DVG6 -> 5-O-(1-carboxyvinyl)-3-phosphoshikimic acid + phosphate  (cytoplasm)
   Genes: ARO1 [ARO1_ZYGRC]

230. chorismate synthase (No1) (r_0279No1)
   5-O-(1-carboxyvinyl)-3-phosphoshikimic acid + 0.00031928 prot_C5DPE2 -> chorismate + phosphate  (cytoplasm)
   Genes: C5DPE2_ZYGRC

231. anthranilate synthase (r_0203), EC 4.1.3.27
   chorismate + L-glutamine -> anthranilate + H+ + L-glutamate + pyruvate  (cytoplasm)
   Genes: C5DQU0_ZYGRC and C5DZ89_ZYGRC

232. chorismate mutase (No1) (r_0278No1)
   chorismate + 7.6947e-07 prot_C5DUE5 -> prephenate  (cytoplasm)
   Genes: C5DUE5_ZYGRC

233. prephenate dehydratase (r_0938), EC 4.2.1.51
   H+ + prephenate -> CO2 + H2O + keto-phenylpyruvate  (cytoplasm)
   Genes: C5DSU3_ZYGRC

234. pyruvate kinase (No1) (r_0962No1)
   ADP + H+ + phosphoenolpyruvate + 1.1973e-06 prot_C5DV84 -> ATP + pyruvate  (cytoplasm)
   Genes: C5DV84_ZYGRC

235. phosphoglycerate mutase (reversible) (arm) (arm_r_0893_REV)
   2-phospho-D-glyceric acid -> pmet_r_0893_REV  (cytoplasm)
   Genes: ZYRO0A05896g [C5DPT2_ZYGRC] or C5DTS1_ZYGRC

236. phosphoglycerate mutase (reversible) (No1) (r_0893_REVNo1)
   5.2411e-07 prot_C5DPT2 + pmet_r_0893_REV -> 3-phosphonato-D-glycerate(3-)  (cytoplasm)
   Genes: ZYRO0A05896g [C5DPT2_ZYGRC]

237. phosphoglycerate dehydrogenase (No1) (r_0891No1)
   3-phosphonato-D-glycerate(3-) + NAD + 2.3304e-08 prot_C5DTI9 -> 3-phospho-hydroxypyruvate + H+ + NADH  (cytoplasm)
   Genes: C5DTI9_ZYGRC

238. phosphoglycerate mutase (arm) (arm_r_0893)
   3-phosphonato-D-glycerate(3-) -> pmet_r_0893  (cytoplasm)
   Genes: ZYRO0A05896g [C5DPT2_ZYGRC] or C5DTS1_ZYGRC

239. phosphoglycerate mutase (No1) (r_0893No1)
   pmet_r_0893 + 5.2411e-07 prot_C5DPT2 -> 2-phospho-D-glyceric acid  (cytoplasm)
   Genes: ZYRO0A05896g [C5DPT2_ZYGRC]

240. phosphoglycerate mutase (No2) (r_0893No2)
   5.2411e-07 prot_C5DTS1 + pmet_r_0893 -> 2-phospho-D-glyceric acid  (cytoplasm)
   Genes: C5DTS1_ZYGRC

241. phosphoglycerate kinase (reversible) (No1) (r_0892_REVNo1)
   3-phosphonato-D-glycerate(3-) + ATP + 7.8468e-07 prot_C5E496 -> 1,3-bisphospho-D-glycerate + ADP  (cytoplasm)
   Genes: C5E496_ZYGRC

242. diphosphoglyceromutase (No1) (r_0356No1)
   1,3-bisphospho-D-glycerate + 5.2411e-07 prot_C5DTS1 -> 2,3-bisphospho-D-glyceric acid + H+  (cytoplasm)
   Genes: C5DTS1_ZYGRC

243. diphosphoglyceromutase (reversible) (No1) (r_0356_REVNo1)
   2,3-bisphospho-D-glyceric acid + H+ + 5.2411e-07 prot_C5DTS1 -> 1,3-bisphospho-D-glycerate  (cytoplasm)
   Genes: C5DTS1_ZYGRC

244. phosphoglycerate kinase (No1) (r_0892No1)
   1,3-bisphospho-D-glycerate + ADP + 2.8842e-07 prot_C5E496 -> 3-phosphonato-D-glycerate(3-) + ATP  (cytoplasm)
   Genes: C5E496_ZYGRC

245. glyceraldehyde-3-phosphate dehydrogenase (reversible) (No1) (r_0486_REVNo1)
   1,3-bisphospho-D-glycerate + H+ + NADH + 3.7742e-06 prot_C5E0E4 -> glyceraldehyde 3-phosphate + NAD + phosphate  (cytoplasm)
   Genes: C5E0E4_ZYGRC

246. glyceraldehyde-3-phosphate dehydrogenase (No1) (r_0486No1)
   glyceraldehyde 3-phosphate + NAD + phosphate + 9.5785e-06 prot_C5E0E4 -> 1,3-bisphospho-D-glycerate + H+ + NADH  (cytoplasm)
   Genes: C5E0E4_ZYGRC

247. transaldolase (No1) (r_1048No1)
   glyceraldehyde 3-phosphate + sedoheptulose 7-phosphate + 1.213e-05 prot_C5DNZ5 -> D-erythrose 4-phosphate + D-fructose 6-phosphate  (cytoplasm)
   Genes: ZYRO0A12914g [C5DNZ5_ZYGRC]

248. sedoheptulose 1,7-bisphosphate D-glyceraldehyde-3-phosphate-lyase (reversible) (No1) (r_0990_REVNo1)
   D-erythrose 4-phosphate + dihydroxyacetone phosphate + 0.13889 prot_C5E4J1 -> sedoheptulose 1,7-bisphosphate  (cytoplasm)
   Genes: C5E4J1_ZYGRC

249. sedoheptulose bisphosphatase (r_2126), EC 3.1.3.37
   sedoheptulose 1,7-bisphosphate -> phosphate + sedoheptulose 7-phosphate  (cytoplasm)
   Genes: C5DV40_ZYGRC

250. phosphofructokinase (s7p) (arm) (arm_r_0887)
   ATP + sedoheptulose 7-phosphate -> pmet_r_0887  (cytoplasm)
   Genes: C5DRF9_ZYGRC or C5DVS9_ZYGRC

251. phosphofructokinase (s7p) (No1) (r_0887No1)
   7.7809e-07 prot_C5DRF9 + pmet_r_0887 -> ADP + H+ + sedoheptulose 1,7-bisphosphate  (cytoplasm)
   Genes: C5DRF9_ZYGRC

252. sedoheptulose 1,7-bisphosphate D-glyceraldehyde-3-phosphate-lyase (No1) (r_0990No1)
   sedoheptulose 1,7-bisphosphate + 0.092593 prot_C5E4J1 -> D-erythrose 4-phosphate + dihydroxyacetone phosphate  (cytoplasm)
   Genes: C5E4J1_ZYGRC

253. transaldolase (reversible) (No1) (r_1048_REVNo1)
   D-erythrose 4-phosphate + D-fructose 6-phosphate + 1.213e-05 prot_C5DNZ5 -> glyceraldehyde 3-phosphate + sedoheptulose 7-phosphate  (cytoplasm)
   Genes: ZYRO0A12914g [C5DNZ5_ZYGRC]

254. fructose-bisphosphate aldolase (reversible) (No1) (r_0450_REVNo1)
   dihydroxyacetone phosphate + glyceraldehyde 3-phosphate + 0.13889 prot_C5E4J1 -> D-fructose 1,6-bisphosphate  (cytoplasm)
   Genes: C5E4J1_ZYGRC

255. fructose-bisphosphatase (r_0449), EC 3.1.3.11
   D-fructose 1,6-bisphosphate + H2O -> D-fructose 6-phosphate + phosphate  (cytoplasm)
   Genes: C5DRC2_ZYGRC

256. phosphofructokinase (arm) (arm_r_0886)
   ATP + D-fructose 6-phosphate -> pmet_r_0886  (cytoplasm)
   Genes: C5DRF9_ZYGRC or C5DVS9_ZYGRC

257. phosphofructokinase (No1) (r_0886No1)
   pmet_r_0886 + 7.7809e-07 prot_C5DRF9 -> ADP + D-fructose 1,6-bisphosphate + H+  (cytoplasm)
   Genes: C5DRF9_ZYGRC

258. fructose-bisphosphate aldolase (No1) (r_0450No1)
   D-fructose 1,6-bisphosphate + 4.3066e-06 prot_C5E4J1 -> dihydroxyacetone phosphate + glyceraldehyde 3-phosphate  (cytoplasm)
   Genes: C5E4J1_ZYGRC

259. triose-phosphate isomerase (No1) (r_1054No1)
   dihydroxyacetone phosphate + 5.5556e-07 prot_C5E0G0 -> glyceraldehyde 3-phosphate  (cytoplasm)
   Genes: C5E0G0_ZYGRC

260. triose-phosphate isomerase (reversible) (No1) (r_1054_REVNo1)
   glyceraldehyde 3-phosphate + 1.6633e-08 prot_C5E0G0 -> dihydroxyacetone phosphate  (cytoplasm)
   Genes: C5E0G0_ZYGRC

261. D-fructose 1-phosphate D-glyceraldehyde-3-phosphate-lyase (reversible) (No1) (r_0322_REVNo1)
   D-glyceraldehyde + dihydroxyacetone phosphate + 0.13889 prot_C5E4J1 -> D-fructose 1-phosphate  (cytoplasm)
   Genes: C5E4J1_ZYGRC

262. D-fructose 1-phosphate D-glyceraldehyde-3-phosphate-lyase (No1) (r_0322No1)
   D-fructose 1-phosphate + 4.5687e-05 prot_C5E4J1 -> D-glyceraldehyde + dihydroxyacetone phosphate  (cytoplasm)
   Genes: C5E4J1_ZYGRC

263. phosphofructokinase (No2) (r_0886No2)
   pmet_r_0886 + 7.7809e-07 prot_C5DVS9 -> ADP + D-fructose 1,6-bisphosphate + H+  (cytoplasm)
   Genes: C5DVS9_ZYGRC

264. glucose-6-phosphate isomerase (reversible) (No1) (r_0467_REVNo1)
   D-fructose 6-phosphate + 4.2735e-07 prot_C5DP01 -> D-glucose 6-phosphate  (cytoplasm)
   Genes: C5DP01_ZYGRC

265. myo-inositol-1-phosphate synthase (r_0758), EC 5.5.1.4
   D-glucose 6-phosphate -> 1D-myo-inositol 1-phosphate  (cytoplasm)
   Genes: C5E153_ZYGRC

266. phosphoglucomutase (r_0888), EC 5.4.2.2
   D-glucose 6-phosphate -> D-glucose 1-phosphate  (cytoplasm)
   Genes: C5DZ94_ZYGRC

267. phosphoglucomutase (reversible) (r_0888_REV), EC 5.4.2.2
   D-glucose 1-phosphate -> D-glucose 6-phosphate  (cytoplasm)
   Genes: C5DZ94_ZYGRC

268. glucose-6-phosphate isomerase (No1) (r_0467No1)
   D-glucose 6-phosphate + 2.7778e-07 prot_C5DP01 -> D-fructose 6-phosphate  (cytoplasm)
   Genes: C5DP01_ZYGRC

269. mannose-6-phosphate isomerase (reversible) (No1) (r_0723_REVNo1)
   D-fructose 6-phosphate + 1.9701e-06 prot_C5DVU6 -> D-mannose 6-phosphate  (cytoplasm)
   Genes: C5DVU6_ZYGRC

270. mannose-6-phosphate isomerase (No1) (r_0723No1)
   D-mannose 6-phosphate + 1.3889e-05 prot_C5DVU6 -> D-fructose 6-phosphate  (cytoplasm)
   Genes: C5DVU6_ZYGRC

271. phosphomannomutase (reversible) (No1) (r_0902_REVNo1)
   D-mannose 6-phosphate + 2.775e-05 prot_C5DX58 -> D-mannose 1-phosphate  (cytoplasm)
   Genes: C5DX58_ZYGRC

272. phosphomannomutase (No1) (r_0902No1)
   D-mannose 1-phosphate + 6.3131e-05 prot_C5DX58 -> D-mannose 6-phosphate  (cytoplasm)
   Genes: C5DX58_ZYGRC

273. UTP-glucose-1-phosphate uridylyltransferase (No1) (r_1084No1)
   D-glucose 1-phosphate + H+ + UTP + 6.9444e-06 prot_C5E4G0 -> diphosphate + UDP-D-glucose  (cytoplasm)
   Genes: ZYRO0E05654g [C5E4G0_ZYGRC]

274. UDPglucose 4-epimerase (r_1070), EC 5.1.3.2, 5.1.3.3
   UDP-D-glucose -> UDP-D-galactose  (cytoplasm)
   Genes: C5DPK8_ZYGRC

275. UDPglucose 4-epimerase (reversible) (r_1070_REV), EC 5.1.3.2, 5.1.3.3
   UDP-D-galactose -> UDP-D-glucose  (cytoplasm)
   Genes: C5DPK8_ZYGRC

276. UTP-glucose-1-phosphate uridylyltransferase (reversible) (No1) (r_1084_REVNo1)
   diphosphate + UDP-D-glucose + 4.3745e-05 prot_C5E4G0 -> D-glucose 1-phosphate + H+ + UTP  (cytoplasm)
   Genes: ZYRO0E05654g [C5E4G0_ZYGRC]